(R)-pantothenate biosynthesis in Cryobacterium adonitolivorans

Class: Cofactor biosynthesis. Proteins placed by automatic annotation (unreviewed entries).

Sub-pathway: (R)-pantoate from 3-methyl-2-oxobutanoate
Step 1 of 2: 3-methyl-2-oxobutanoate hydroxymethyltransferase (EC 2.1.2.11). Genes: panB (E3O42_09255, A0A4R8W3V4)
  (6R)-5,10-methylene-5,6,7,8-tetrahydrofolate + 3-methyl-2-oxobutanoate + H2O = 2-dehydropantoate + (6S)-5,6,7,8-tetrahydrofolate [RHEA:11824]
Step 2 of 2: 2-dehydropantoate 2-reductase (EC 1.1.1.169). Genes: E3O42_12860 (A0A4R8W034), E3O42_09000 (A0A4R8W3R9)
  (R)-pantoate + NADP(+) = 2-dehydropantoate + NADPH + H(+) [RHEA:16233]

Sub-pathway: beta-alanine from L-aspartate
Step 1 of 1: aspartate 1-decarboxylase (EC 4.1.1.11). Genes: panD (E3O42_14555, A0A4R8VZE4)
  L-aspartate + H(+) = beta-alanine + CO2 [RHEA:19497]

Sub-pathway: (R)-pantothenate from (R)-pantoate and beta-alanine
Step 1 of 1: pantoate--beta-alanine ligase (AMP-forming) (EC 6.3.2.1). Genes: panC (E3O42_12690, A0A4R8W242)
  (R)-pantoate + beta-alanine + ATP = (R)-pantothenate + AMP + diphosphate + H(+) [RHEA:10912]
